RNA processing > RNA 3'-end processing > mRNA polyadenylation > Cleavage Stimulatory Factor (CstF) complex > component CstF50
Medicago truncatula, MapMan bin assignment (PLAZA 5.0)

Identifier: 16.3.1.3.3
Parent bin: RNA processing > RNA 3'-end processing > mRNA polyadenylation > Cleavage Stimulatory Factor (CstF) complex

Genes assigned to this bin (2):
- Medtr2g060475
- Medtr2g060520
